Pyrimidine salvage in Bernardetia litoralis DSM 6794

Genome GCF_000265505.1 (Bacteroidota); 8 of 11 orthologous groups present.

- Cdd, Cytidine deaminase (COG0295; EC 3.5.4.5): FLELI_RS07605 (WP_014797433.1, 165 aa)
- Upp, Uracil phosphoribosyltransferase (COG0035; EC 2.4.2.9): FLELI_RS18275 (WP_014799458.1, 225 aa)
- PyrR, Uracil phosphoribosyltransferase (COG2065; EC 2.4.2.9): FLELI_RS04460 (WP_245532625.1, 179 aa), FLELI_RS09495 (WP_095532248.1, 180 aa)
- Udk, Uridine kinase (COG0572; EC 2.7.1.48): FLELI_RS18920 (WP_014799579.1, 221 aa)
- NrdB, Ribonucleotide reductase beta subunit (COG0208; EC 1.17.4.1): FLELI_RS11000 (WP_014798066.1, 331 aa)
- NrdA, Ribonucleotide reductase alpha subunit (COG0209; EC 1.17.4.1): FLELI_RS07780 (WP_014797468.1, 842 aa)
- Tdk, Thymidine kinase (COG1435; EC 2.7.1.21): FLELI_RS04085 (WP_014796759.1, 211 aa)
- Udp, Uridine phosphorylase (COG2820; EC 2.4.2.3): FLELI_RS02525 (WP_041264233.1, 257 aa), FLELI_RS15995 (WP_014799016.1, 292 aa)
Not found in this genome: SsnA (COG0402), DeoA (COG0213), URH1 (COG1957)
